AGORA2 Aeromonas hydrophila AH10: Lipopolysaccharide biosynthesis
Organism: Aeromonas hydrophila AH10
30 reactions and 18 genes.

1. 3-deoxy-D-manno-octulosonic-acid 8-phosphate synthease, reversible (KDOPSr), EC 2.5.1.55
   D-Arabinose 5-phosphate + H2O + Phosphoenolpyruvate ⇌ 3-Deoxy-D-manno-octulosonate 8-phosphate + phosphate  (cytosol)
   Genes: Aeromonas_hydrophila_AH10__.RAST.CDS.1172
   MetaNetX MNXR3176

2. 3-deoxy-manno-octulosonate-8-phosphatase (KDOPP), EC 3.1.3.45
   H2O + 3-Deoxy-D-manno-octulosonate 8-phosphate → 3-Deoxy-D-manno-2-octulosonate + phosphate  (cytosol)
   Genes: Aeromonas_hydrophila_AH10__.RAST.CDS.405
   MetaNetX MNXR3175

3. 3-deoxy-manno-octulosonate cytidylyltransferase (KDOCT2), EC 2.7.7.38
   CTP + 3-Deoxy-D-manno-2-octulosonate → CMP-3-deoxy-D-manno-octulosonate + Diphosphate  (cytosol)
   Genes: Aeromonas_hydrophila_AH10__.RAST.CDS.1580
   MetaNetX MNXR69298

4. 3-deoxy-D-manno-octulosonic acid transferase (CDOSKT), EC 2.4.99.13
   CMP-3-deoxy-D-manno-octulosonate + KDO-lipid IV(A) ⇌ CMP + H+ + KDO(2)-lipid IV(A)  (cytosol)
   MetaNetX MNXR3620

5. Endotoxin Synthesis (lauroyl transferase) (EDTXS1), EC 2.3.1.-
   Dodecanoyl-ACP (n-C12:0ACP) + KDO(2)-lipid IV(A) → acyl carrier protein + KDO(2)-lipid IV(A) with laurate  (cytosol)
   Genes: Aeromonas_hydrophila_AH10__.RAST.CDS.561 or Aeromonas_hydrophila_AH10__.RAST.CDS.2022 or Aeromonas_hydrophila_AH10__.RAST.CDS.2021
   MetaNetX MNXR37169

6. Endotoxin Synthesis (myristoyl transferase) (EDTXS2), EC 2.3.1.-
   KDO(2)-lipid IV(A) with laurate + Myristoyl-ACP (n-C14:0ACP) → acyl carrier protein + KDO(2)-lipid (A)  (cytosol)
   MetaNetX MNXR26675

7. heptosyltransferase I (LPS core synthesis) (HEPT1), EC 2.4.1.-
   ADP-L-glycero-D-manno-heptose + KDO(2)-lipid (A) → ADP + H+ + heptosyl-kdo2-lipidA  (cytosol)
   Genes: Aeromonas_hydrophila_AH10__.RAST.CDS.2556
   MetaNetX MNXR2941

8. heptosyltransferase II (LPS core synthesis) (HEPT2), EC 2.4.1.-
   ADP-L-glycero-D-manno-heptose + heptosyl-kdo2-lipidA → ADP + H+ + heptosyl-heptosyl-kdo2-lipidA  (cytosol)
   Genes: Aeromonas_hydrophila_AH10__.RAST.CDS.4486 or Aeromonas_hydrophila_AH10__.RAST.CDS.4483 or Aeromonas_hydrophila_AH10__.RAST.CDS.79
   MetaNetX MNXR2942

9. LPS heptose kinase I (LPS core synthesis) (HEPK1), EC 2.7.1.166
   ATP + heptosyl-heptosyl-kdo2-lipidA → ADP + H+ + phospho-heptosyl-heptosyl-kdo2-lipidA  (cytosol)
   MetaNetX MNXR69227

10. heptosyltransferase III (LPS core synthesis) (HEPT3), EC 2.4.1.-
   ADP-L-glycero-D-manno-heptose + phospho-heptosyl-heptosyl-kdo2-lipidA → ADP + H+ + heptosyl-phospho-heptosyl-heptosyl-kdo2-lipidA  (cytosol)
   MetaNetX MNXR83108

11. LPS heptose kinase II (LPS core synthesis) (HEPK2), EC 2.7.1.167
   ATP + heptosyl-phospho-heptosyl-heptosyl-kdo2-lipidA → ADP + H+ + phospho-heptosyl-phospho-heptosyl-heptosyl-kdo2-lipidA  (cytosol)
   MetaNetX MNXR69228

12. 3-deoxy-D-manno-octulosonic acid transferase III (LPS core biosynthesis) (MOAT3C), EC 2.4.99.12
   CMP-3-deoxy-D-manno-octulosonate + phospho-heptosyl-phospho-heptosyl-heptosyl-kdo2-lipidA → CMP + H+ + kdo-phospho-heptosyl-phospho-heptosyl-heptosyl-kdo2-lipidA  (cytosol)
   MetaNetX MNXR69478

13. rhamnosyltransferase I (LPS core biosynthesis) (RHAT1), EC 2.4.1.-
   dTDP-L-rhamnose + kdo-phospho-heptosyl-phospho-heptosyl-heptosyl-kdo2-lipidA → dTDP + H+ + inner core oligosaccharide lipid A (E coli)  (cytosol)
   MetaNetX MNXR94267

14. glucosyltransferase I (LPS core synthesis) (GLCTR1), EC 2.4.1.-
   inner core oligosaccharide lipid A (E coli) + UDPglucose → glucosyl-inner core oligosaccharide lipid A + H+ + UDP  (cytosol)
   MetaNetX MNXR94192

15. galactosyltransferase I (LPS core synthesis) (GALT1), EC 2.4.1.-
   glucosyl-inner core oligosaccharide lipid A + UDPglucose → galactosyl-glucosyl-inner core oligosaccharide lipid A + H+ + UDP  (cytosol)
   MetaNetX MNXR69104

16. glucosyltransferase II (LPS core synthesis) (GLCTR2), EC 2.4.1.-
   galactosyl-glucosyl-inner core oligosaccharide lipid A + UDPglucose → glucosyl-galactosyl-glucosyl-inner core oligosaccharide lipid A + H+ + UDP  (cytosol)
   MetaNetX MNXR69158

17. glucosyltransferase III (LPS core synthesis) (GLCTR3), EC 2.4.1.-
   glucosyl-galactosyl-glucosyl-inner core oligosaccharide lipid A + UDPglucose → glucosyl-glucosyl-galactosyl-glucosyl-inner core oligosaccharide lipid A + H+ + UDP  (cytosol)
   MetaNetX MNXR69159

18. heptosyltransferase IV (LPS core synthesis) (HEPT4), EC 2.4.1.56
   ADP-L-glycero-D-manno-heptose + glucosyl-glucosyl-galactosyl-glucosyl-inner core oligosaccharide lipid A → ADP + core oligosaccharide lipid A + H+  (cytosol)
   MetaNetX MNXR83109

19. 3-deoxy-D-manno-octulosonic acid transferase (MOAT), EC 2.4.99.12
   CMP-3-deoxy-D-manno-octulosonate + 2,3,23-Tetrakis(beta-hydroxymyristoyl)-D-glucosaminyl-1,6-beta-D-glucosamine 1,4-bisphosphate → CMP + H+ + KDO-lipid IV(A)  (cytosol)
   MetaNetX MNXR3619

20. sedoheptulose 7-phosphate isomerase (reversible) (S7PIr), EC 5.3.1.-
   Sedoheptulose 7-phosphate ⇌ D-Glycero-D-manno-heptose 7-phosphate  (cytosol)
   MetaNetX MNXR19002

21. D-glycero-D-manno-heptose 7-phosphate kinase (GMHEPK), EC 2.7.1.167, 2.7.7.70
   ATP + D-Glycero-D-manno-heptose 7-phosphate → ADP + D-Glycero-D-manno-heptose 1,7-bisphosphate + H+  (cytosol)
   MetaNetX MNXR58824

22. D-glycero-D-manno-heptose 1,7-bisphosphate phosphatase (GMHEPPA), EC 3.1.3.82, 3.1.3.83
   D-Glycero-D-manno-heptose 1,7-bisphosphate + H2O → D-Glycero-D-manno-heptose 1-phosphate + phosphate  (cytosol)
   Genes: Aeromonas_hydrophila_AH10__.RAST.CDS.310
   MetaNetX MNXR2786

23. D-glycero-D-manno-hepose 1-phosphate adenyltransferase (GMHEPAT), EC 2.7.1.167, 2.7.7.70
   ATP + D-Glycero-D-manno-heptose 1-phosphate + H+ → ADP-D-glycero-D-manno-heptose + Diphosphate  (cytosol)
   MetaNetX MNXR74523

24. ADP-D-glycero-D-manno-heptose epimerase (AGMHE), EC 5.1.3.20
   ADP-D-glycero-D-manno-heptose → ADP-L-glycero-D-manno-heptose  (cytosol)
   Genes: Aeromonas_hydrophila_AH10__.RAST.CDS.125
   MetaNetX MNXR74422

25. dTDP-4-dehydrorhamnose reductase, reversible (TDPDRRr), EC 1.1.1.133
   dTDP-4-dehydro-6-deoxy-L-mannose(2-) + H+ + NADPH ⇌ dTDP-L-rhamnose + NADP+  (cytosol)
   Genes: Aeromonas_hydrophila_AH10__.RAST.CDS.1451
   MetaNetX MNXR69950

26. UDP-3-O-acetylglucosamine deacetylase (UHGADA), EC 3.5.1.108
   H2O + UDP-3-O-(3-hydroxytetradecanoyl)-N-acetylglucosamine → Acetate + UDP-3-O-(3-hydroxytetradecanoyl)-D-glucosamine  (cytosol)
   Genes: Aeromonas_hydrophila_AH10__.RAST.CDS.454
   MetaNetX MNXR56025

27. UDP-3-O-(3-hydroxymyristoyl)glucosamine acyltransferase (U23GAAT), EC 2.3.1.191
   (R)-3-Hydroxytetradecanoyl-[acyl-carrier protein] + UDP-3-O-(3-hydroxytetradecanoyl)-D-glucosamine → acyl carrier protein + H+ + UDP-2,3-bis(3-hydroxytetradecanoyl)glucosamine  (cytosol)
   Genes: Aeromonas_hydrophila_AH10__.RAST.CDS.3479
   MetaNetX MNXR38093

28. Lipid A disaccaride synthase (LPADSS), EC 2.4.1.182
   2,3-Bis(3-hydroxytetradecanoyl)-beta-D-glucosaminyl 1-phosphate + UDP-2,3-bis(3-hydroxytetradecanoyl)glucosamine → H+ + Lipid A Disaccharide + UDP  (cytosol)
   Genes: Aeromonas_hydrophila_AH10__.RAST.CDS.3476
   MetaNetX MNXR55674

29. Tetraacyldisaccharide 4kinase (TDSK), EC 2.7.1.130
   ATP + Lipid A Disaccharide → ADP + H+ + 2,3,23-Tetrakis(beta-hydroxymyristoyl)-D-glucosaminyl-1,6-beta-D-glucosamine 1,4-bisphosphate  (cytosol)
   Genes: Aeromonas_hydrophila_AH10__.RAST.CDS.1578
   MetaNetX MNXR5010

30. UDP-sugar hydrolase (USHD), EC 3.6.1.45
   H2O + UDP-2,3-bis(3-hydroxytetradecanoyl)glucosamine → 2 H+ + 2,3-Bis(3-hydroxytetradecanoyl)-beta-D-glucosaminyl 1-phosphate + UMP  (cytosol)
   Genes: Aeromonas_hydrophila_AH10__.RAST.CDS.1594
   MetaNetX MNXR5314